Glutathione metabolism in Nematocida displodere

Class: Sulfur metabolism. Proteins placed by automatic annotation (unreviewed entries).

Member: glutathione gamma-glutamate hydrolase (EC 3.4.19.13); gamma-glutamyltransferase (EC 2.3.2.2). Genes: NEDG_00442 (A0A177EJ48)
  an S-substituted glutathione + H2O = an S-substituted L-cysteinylglycine + L-glutamate [RHEA:59468]
  an N-terminal (5-L-glutamyl)-[peptide] + an alpha-amino acid = 5-L-glutamyl amino acid + an N-terminal L-alpha-aminoacyl-[peptide] [RHEA:23904]
  glutathione + H2O = L-cysteinylglycine + L-glutamate [RHEA:28807]
